Pathway: beta-Lactam resistance - Mycobacterium mantenii
KEGG pathway mman01501
Organism: Mycobacterium mantenii (Prokaryotes > Bacteria > Actinomycetota > Mycobacterium)
Projected from a reference pathway through KEGG orthologs, so not all of it need apply to this organism.
Class: Human Diseases > Drug resistance: antimicrobial

The beta-lactam antibiotics are the most widely used group of antibiotics, which exert their effect by interfering with the structural crosslinking of peptidoglycans in bacterial cell walls. Over the past decades, a rapid increase in the number of beta-lactam-resistant clinical isolates is observed. Bacterial resistance to beta-lactam antibiotics can be achieved by any of the following strategies: producing inactivating enzymes called beta-lactamases, altering the beta-lactam targets of penicillin-binding proteins (PBPs), reducing transport of beta-lactams into the periplasmic space via changes in porins, and using the mechanisms for exclusion of beta-lactams by way of efflux pumps. Resistance may result from intrinsic properties of organisms, through gene mutations, and through plasmid- and transposon-specified genes.

[Interactions and regulation (reference wiring, genes placed by orthology)]
* beta-Lactam antibiotics inhibits pbpB.
* beta-Lactam antibiotics indirectly activates dppA group (dppA, dppB, dppC, dppD).
* beta-Lactam antibiotics activates blaR.
* blaR inhibits blaI.
* dppA group indirectly activates lpqI.
* lpqI indirectly inhibits blaI.

[Genes]
* lpqI (MMAN_36490): hypothetical protein [K01207; EC 3.2.1.52]
* dppA (MMAN_47030): peptide ABC transporter substrate-binding protein [K15580]
* dppB (MMAN_47040): peptide ABC transporter [K15581]
* dppC (MMAN_47050): peptide ABC transporter permease [K15582]
* dppD (MMAN_47060): peptide ABC transporter ATP-binding protein [K10823, K15583]
* blaR (MMAN_11850): hypothetical protein [K02172]
* blaI (MMAN_11860): transcriptional regulator BlaI [K02171]
* pbpB (MMAN_16940): penicillin-binding protein 2 [K03587; EC 3.4.16.4]

[Related pathways]
* Peptidoglycan biosynthesis
